Glycerophospholipid metabolism in Pseudorhodobacter aquimaris KCTC 23043
Subsystem of EMBL GEMs Pseudorhodobacter aquimaris KCTC 23043, a genome-scale metabolic model of Pseudorhodobacter aquimaris KCTC 23043. It holds 118 reactions and 14 genes.
The model file names no subsystems; reactions are grouped by the subsystem or pathway that their identifiers have in BiGG, VMH, KEGG or MetaCyc, so a group may be only a fragment of its pathway.

1. 2-acyl-glycerophospho-ethanolamine acyltransferase (n-C12:0)
   2-Acyl-sn-glycero-3-phosphoethanolamine (n-C12:0) + ATP + Dodecanoate (n-C12:0) → AMP + Phosphatidylethanolamine (didodecanoyl, n-C12:0) + Diphosphate  (cytosol)

2. Acyl-(acyl carrier protein):phosphate acyltransferase (C12:0)
   Dodecanoyl-ACP (n-C12:0ACP) + H+ + Phosphate → Acyl carrier protein + Dodecanoly-phosphate (n-C12:0)  (cytosol)
   Genes: WP_083445100.1 or (WP_050526013.1 and WP_083445100.1)

3. Acyl-phosphate:glycerol-3-phosphate acyltransferase (C12:0)
   Dodecanoly-phosphate (n-C12:0) + Glycerol 3-phosphate → 1-dodecanoyl-sn-glycerol 3-phosphate + H+ + Phosphate  (cytosol)
   Genes: WP_050528112.1

4. 1-tetradecanoyl-sn-glycerol 3-phosphate O-acyltransferase (n-C12:0), EC 2.3.1.51
   1-dodecanoyl-sn-glycerol 3-phosphate + Dodecanoyl-ACP (n-C12:0ACP) → Acyl carrier protein + 1,2-didodecanoyl-sn-glycerol 3-phosphate  (cytosol)

5. CDP-diacylglycerol synthetase (n-C12:0), EC 2.7.7.41
   CTP + H+ + 1,2-didodecanoyl-sn-glycerol 3-phosphate → CDP-1,2-didodecanoylglycerol + Diphosphate  (cytosol)
   Genes: WP_050528208.1

6. Phosphatidylglycerol synthase (n-C12:0), EC 2.7.8.5
   CDP-1,2-didodecanoylglycerol + Glycerol 3-phosphate → CMP + H+ + Phosphatidylglycerophosphate (didodecanoyl, n-C12:0)  (cytosol)
   Genes: WP_050525936.1

7. Phosphatidylglycerol phosphate phosphatase (n-C14:0), EC 3.1.3.27
   H2O + Phosphatidylglycerophosphate (didodecanoyl, n-C12:0) → Phosphatidylglycerol (didodecanoyl, n-C12:0) + Phosphate  (cytosol)
   Genes: WP_050526325.1

8. Acyl-(acyl carrier protein):phosphate acyltransferase (C14:0)
   H+ + Myristoyl-ACP (n-C14:0ACP) + Phosphate → Acyl carrier protein + Tetradecanoyl-phosphate (n-C14:0)  (cytosol)
   Genes: WP_083445100.1 or (WP_050526013.1 and WP_083445100.1)

9. Acyl-phosphate:glycerol-3-phosphate acyltransferase (C14:0)
   Glycerol 3-phosphate + Tetradecanoyl-phosphate (n-C14:0) → 1-tetradecanoyl-sn-glycerol 3-phosphate + H+ + Phosphate  (cytosol)
   Genes: WP_050528112.1

10. 1-tetradecanoyl-sn-glycerol 3-phosphate O-acyltransferase (n-C14:0), EC 2.3.1.51
   1-tetradecanoyl-sn-glycerol 3-phosphate + Myristoyl-ACP (n-C14:0ACP) → Acyl carrier protein + 1,2-ditetradecanoyl-sn-glycerol 3-phosphate  (cytosol)

11. CDP-diacylglycerol synthetase (n-C14:0), EC 2.7.7.41
   CTP + H+ + 1,2-ditetradecanoyl-sn-glycerol 3-phosphate → CDP-1,2-ditetradecanoylglycerol + Diphosphate  (cytosol)
   Genes: WP_050528208.1

12. Phosphatidylglycerol synthase (n-C14:0)
   CDP-1,2-ditetradecanoylglycerol + Glycerol 3-phosphate → CMP + H+ + Phosphatidylglycerophosphate (ditetradecanoyl, n-C14:0)  (cytosol)
   Genes: WP_050525936.1

13. Phosphatidylglycerol phosphate phosphatase (n-C14:0)
   H2O + Phosphatidylglycerophosphate (ditetradecanoyl, n-C14:0) → Phosphatidylglycerol (ditetradecanoyl, n-C14:0) + Phosphate  (cytosol)
   Genes: WP_050526325.1

14. Phosphatidylserine syntase (n-C14:0)
   CDP-1,2-ditetradecanoylglycerol + L-Serine → CMP + H+ + Phosphatidylserine (ditetradecanoyl, n-C14:0)  (cytosol)

15. Phosphatidylserine decarboxylase (n-C14:0)
   H+ + Phosphatidylserine (ditetradecanoyl, n-C14:0) → CO2 + Phosphatidylethanolamine (ditetradecanoyl, n-C14:0)  (cytosol)

16. Acyl-(acyl carrier protein):phosphate acyltransferase (C14:1)
   H+ + Phosphate + Cis-tetradec-7-enoyl-[acyl-carrier protein] (n-C14:1) → Acyl carrier protein + Tetradecanoyl-phosphate (n-C14:1)  (cytosol)
   Genes: WP_083445100.1 or (WP_050526013.1 and WP_083445100.1)

17. Acyl-phosphate:glycerol-3-phosphate acyltransferase (C14:1)
   Glycerol 3-phosphate + Tetradecanoyl-phosphate (n-C14:1) → 1-tetradec-7-enoyl-sn-glycerol 3-phosphate + H+ + Phosphate  (cytosol)
   Genes: WP_050528112.1

18. 1-tetradec-7-enoyl-sn-glycerol 3-phosphate O-acyltransferase (n-C14:1), EC 2.3.1.51
   1-tetradec-7-enoyl-sn-glycerol 3-phosphate + Cis-tetradec-7-enoyl-[acyl-carrier protein] (n-C14:1) → Acyl carrier protein + 1,2-ditetradec-7-enoyl-sn-glycerol 3-phosphate  (cytosol)

19. CDP-diacylglycerol synthetase (n-C14:1), EC 2.7.7.41
   CTP + H+ + 1,2-ditetradec-7-enoyl-sn-glycerol 3-phosphate → CDP-1,2-ditetradec-7-enoylglycerol + Diphosphate  (cytosol)
   Genes: WP_050528208.1

20. Phosphatidylglycerol synthase (n-C14:1)
   CDP-1,2-ditetradec-7-enoylglycerol + Glycerol 3-phosphate → CMP + H+ + Phosphatidylglycerophosphate (ditetradec-7-enoyl, n-C14:1)  (cytosol)
   Genes: WP_050525936.1

21. Phosphatidylglycerol phosphate phosphatase (n-C14:1)
   H2O + Phosphatidylglycerophosphate (ditetradec-7-enoyl, n-C14:1) → Phosphatidylglycerol (ditetradec-7-enoyl, n-C14:1) + Phosphate  (cytosol)
   Genes: WP_050526325.1

22. Phosphatidylserine syntase (n-C14:1)
   CDP-1,2-ditetradec-7-enoylglycerol + L-Serine → CMP + H+ + Phosphatidylserine (ditetradec-7-enoyl, n-C14:1)  (cytosol)

23. Phosphatidylserine decarboxylase (n-C14:1)
   H+ + Phosphatidylserine (ditetradec-7-enoyl, n-C14:1) → CO2 + Phosphatidylethanolamine (ditetradec-7-enoyl, n-C14:1)  (cytosol)

24. Acyl-(acyl carrier protein):phosphate acyltransferase (C16:0)
   H+ + Palmitoyl-ACP (n-C16:0ACP) + Phosphate → Acyl carrier protein + Hexadecanoyl-phosphate (n-C16:0)  (cytosol)
   Genes: WP_083445100.1 or (WP_050526013.1 and WP_083445100.1)

25. Acyl-phosphate:glycerol-3-phosphate acyltransferase (C16:0)
   Glycerol 3-phosphate + Hexadecanoyl-phosphate (n-C16:0) → 1-hexadecanoyl-sn-glycerol 3-phosphate + H+ + Phosphate  (cytosol)
   Genes: WP_050528112.1

26. 1-hexadecanoyl-sn-glycerol 3-phosphate O-acyltransferase (n-C16:0), EC 2.3.1.51
   1-hexadecanoyl-sn-glycerol 3-phosphate + Palmitoyl-ACP (n-C16:0ACP) → Acyl carrier protein + 1,2-dihexadecanoyl-sn-glycerol 3-phosphate  (cytosol)

27. CDP-diacylglycerol synthetase (n-C16:0), EC 2.7.7.41
   CTP + H+ + 1,2-dihexadecanoyl-sn-glycerol 3-phosphate → CDP-1,2-dihexadecanoylglycerol + Diphosphate  (cytosol)
   Genes: WP_050528208.1

28. Phosphatidylglycerol synthase (n-C16:0), EC 2.7.8.5
   CDP-1,2-dihexadecanoylglycerol + Glycerol 3-phosphate → CMP + H+ + Phosphatidylglycerophosphate (dihexadecanoyl, n-C16:0)  (cytosol)
   Genes: WP_050525936.1

29. Phosphatidylglycerol phosphate phosphatase (n-C16:0), EC 3.1.3.27
   H2O + Phosphatidylglycerophosphate (dihexadecanoyl, n-C16:0) → Phosphatidylglycerol (dihexadecanoyl, n-C16:0) + Phosphate  (cytosol)
   Genes: WP_050526325.1

30. Phosphatidylserine syntase (n-C16:0), EC 2.7.8.8
   CDP-1,2-dihexadecanoylglycerol + L-Serine → CMP + H+ + Phosphatidylserine (dihexadecanoyl, n-C16:0)  (cytosol)
   Genes: WP_050528159.1

31. Phosphatidylserine decarboxylase (n-C16:0), EC 4.1.1.65
   H+ + Phosphatidylserine (dihexadecanoyl, n-C16:0) → CO2 + Phosphatidylethanolamine (dihexadecanoyl, n-C16:0)  (cytosol)
   Genes: WP_050528072.1

32. Phosphatidate phosphatase (n-C16:0), EC 3.1.3.4
   H2O + 1,2-dihexadecanoyl-sn-glycerol 3-phosphate → 1,2-Diacyl-sn-glycerol (dihexadecanoyl, n-C16:0) + Phosphate  (cytosol)

33. Diacylglycerol kinase (n-C16:0), EC 2.7.1.107
   1,2-Diacyl-sn-glycerol (dihexadecanoyl, n-C16:0) + ATP → ADP + H+ + 1,2-dihexadecanoyl-sn-glycerol 3-phosphate  (cytosol)
   Genes: WP_050525796.1

34. Acyl-(acyl carrier protein):phosphate acyltransferase (C16:1)
   H+ + Cis-hexadec-9-enoyl-[acyl-carrier protein] (n-C16:1) + Phosphate → Acyl carrier protein + Hexadecanoyl-phosphate (n-C16:1)  (cytosol)
   Genes: WP_083445100.1 or (WP_050526013.1 and WP_083445100.1)

35. Acyl-phosphate:glycerol-3-phosphate acyltransferase (C16:1)
   Glycerol 3-phosphate + Hexadecanoyl-phosphate (n-C16:1) → 1-hexadec-9-enoyl-sn-glycerol 3-phosphate + H+ + Phosphate  (cytosol)
   Genes: WP_050528112.1

36. 1-hexadec-7-enoyl-sn-glycerol 3-phosphate O-acyltransferase (n-C16:1), EC 2.3.1.51
   1-hexadec-9-enoyl-sn-glycerol 3-phosphate + Cis-hexadec-9-enoyl-[acyl-carrier protein] (n-C16:1) → Acyl carrier protein + 1,2-dihexadec-9-enoyl-sn-glycerol 3-phosphate  (cytosol)

37. CDP-diacylglycerol synthetase (n-C16:1), EC 2.7.7.41
   CTP + H+ + 1,2-dihexadec-9-enoyl-sn-glycerol 3-phosphate → CDP-1,2-dihexadec-9-enoylglycerol + Diphosphate  (cytosol)
   Genes: WP_050528208.1

38. Phosphatidylglycerol synthase (n-C16:1), EC 2.7.8.5
   CDP-1,2-dihexadec-9-enoylglycerol + Glycerol 3-phosphate → CMP + H+ + Phosphatidylglycerophosphate (dihexadec-9-enoyl, n-C16:1)  (cytosol)
   Genes: WP_050525936.1

39. Phosphatidylglycerol phosphate phosphatase (n-C16:1), EC 3.1.3.27
   H2O + Phosphatidylglycerophosphate (dihexadec-9-enoyl, n-C16:1) → Phosphatidylglycerol (dihexadec-9-enoyl, n-C16:1) + Phosphate  (cytosol)
   Genes: WP_050526325.1

40. Phosphatidylserine syntase (n-C16:1), EC 2.7.8.8
   CDP-1,2-dihexadec-9-enoylglycerol + L-Serine → CMP + H+ + Phosphatidylserine (dihexadec-9-enoyl, n-C16:1)  (cytosol)

41. Phosphatidylserine decarboxylase (n-C16:1), EC 4.1.1.65
   H+ + Phosphatidylserine (dihexadec-9-enoyl, n-C16:1) → CO2 + Phosphatidylethanolamine (dihexadec-9enoyl, n-C16:1)  (cytosol)

42. Acyl-(acyl carrier protein):phosphate acyltransferase (C18:0)
   H+ + Octadecanoyl-ACP (n-C18:0ACP) + Phosphate → Acyl carrier protein + Octadecanoyl-phosphate (n-C18:0)  (cytosol)
   Genes: WP_083445100.1 or (WP_050526013.1 and WP_083445100.1)

43. Acyl-phosphate:glycerol-3-phosphate acyltransferase (C18:0)
   Glycerol 3-phosphate + Octadecanoyl-phosphate (n-C18:0) → 1-octadecanoyl-sn-glycerol 3-phosphate + H+ + Phosphate  (cytosol)
   Genes: WP_050528112.1

44. 1-octadecanoyl-sn-glycerol 3-phosphate O-acyltransferase (n-C18:0), EC 2.3.1.51
   1-octadecanoyl-sn-glycerol 3-phosphate + Octadecanoyl-ACP (n-C18:0ACP) → Acyl carrier protein + 1,2-dioctadecanoyl-sn-glycerol 3-phosphate  (cytosol)

45. CDP-diacylglycerol synthetase (n-C18:0), EC 2.7.7.41
   CTP + H+ + 1,2-dioctadecanoyl-sn-glycerol 3-phosphate → CDP-1,2-dioctadecanoylglycerol + Diphosphate  (cytosol)
   Genes: WP_050528208.1

46. Phosphatidylglycerol synthase (n-C18:0), EC 2.7.8.5
   CDP-1,2-dioctadecanoylglycerol + Glycerol 3-phosphate → CMP + H+ + Phosphatidylglycerophosphate (dioctadecanoyl, n-C18:0)  (cytosol)
   Genes: WP_050525936.1

47. Phosphatidylglycerol phosphate phosphatase (n-C18:0), EC 3.1.3.27
   H2O + Phosphatidylglycerophosphate (dioctadecanoyl, n-C18:0) → Phosphatidylglycerol (dioctadecanoyl, n-C18:0) + Phosphate  (cytosol)
   Genes: WP_050526325.1

48. Phosphatidylserine syntase (n-C18:0), EC 2.7.8.8
   CDP-1,2-dioctadecanoylglycerol + L-Serine → CMP + H+ + Phosphatidylserine (dioctadecanoyl, n-C18:0)  (cytosol)
   Genes: WP_050528159.1

49. Phosphatidylserine decarboxylase (n-C18:0), EC 4.1.1.65
   H+ + Phosphatidylserine (dioctadecanoyl, n-C18:0) → CO2 + Phosphatidylethanolamine (dioctadecanoyl, n-C18:0)  (cytosol)
   Genes: WP_050528072.1

50. Phosphatidate phosphatase (n-C18:0)
   H2O + 1,2-dioctadecanoyl-sn-glycerol 3-phosphate → 1,2-Diacyl-sn-glycerol (dioctadecanoyl, n-C18:0) + Phosphate  (cytosol)

51. Diacylglycerol kinase (n-C18:0)
   1,2-Diacyl-sn-glycerol (dioctadecanoyl, n-C18:0) + ATP → ADP + H+ + 1,2-dioctadecanoyl-sn-glycerol 3-phosphate  (cytosol)
   Genes: WP_050525796.1

52. Acyl-(acyl carrier protein):phosphate acyltransferase (C18:1)
   H+ + Cis-octadec-11-enoyl-[acyl-carrier protein] (n-C18:1) + Phosphate → Acyl carrier protein + Octadecanoyl-phosphate (n-C18:1)  (cytosol)
   Genes: WP_083445100.1 or (WP_050526013.1 and WP_083445100.1)

53. Acyl-phosphate:glycerol-3-phosphate acyltransferase (C18:1)
   Glycerol 3-phosphate + Octadecanoyl-phosphate (n-C18:1) → 1-octadec-11-enoyl-sn-glycerol 3-phosphate + H+ + Phosphate  (cytosol)
   Genes: WP_050528112.1

54. 1-octadec-7-enoyl-sn-glycerol 3-phosphate O-acyltransferase (n-C18:1), EC 2.3.1.51
   1-octadec-11-enoyl-sn-glycerol 3-phosphate + Cis-octadec-11-enoyl-[acyl-carrier protein] (n-C18:1) → Acyl carrier protein + 1,2-dioctadec-11-enoyl-sn-glycerol 3-phosphate  (cytosol)

55. CDP-diacylglycerol synthetase (n-C18:1), EC 2.7.7.41
   CTP + H+ + 1,2-dioctadec-11-enoyl-sn-glycerol 3-phosphate → CDP-1,2-dioctadec-11-enoylglycerol + Diphosphate  (cytosol)
   Genes: WP_050528208.1

56. Phosphatidylglycerol synthase (n-C18:1), EC 2.7.8.5
   CDP-1,2-dioctadec-11-enoylglycerol + Glycerol 3-phosphate → CMP + H+ + Phosphatidylglycerophosphate (dioctadec-11-enoyl, n-C18:1)  (cytosol)
   Genes: WP_050525936.1

57. Phosphatidylglycerol phosphate phosphatase (n-C18:1), EC 3.1.3.27
   H2O + Phosphatidylglycerophosphate (dioctadec-11-enoyl, n-C18:1) → Phosphatidylglycerol (dioctadec-11-enoyl, n-C18:1) + Phosphate  (cytosol)
   Genes: WP_050526325.1

58. Phosphatidylserine syntase (n-C18:1), EC 2.7.8.8
   CDP-1,2-dioctadec-11-enoylglycerol + L-Serine → CMP + H+ + Phosphatidylserine (dioctadec-11-enoyl, n-C18:1)  (cytosol)

59. Phosphatidylserine decarboxylase (n-C18:1), EC 4.1.1.65
   H+ + Phosphatidylserine (dioctadec-11-enoyl, n-C18:1) → CO2 + Phosphatidylethanolamine (dioctadec-11-enoyl, n-C18:1)  (cytosol)

60. Diacylglycerol kinase (n-C12:0)
   1,2-Diacyl-sn-glycerol (didodecanoyl, n-C12:0) + ATP → ADP + H+ + 1,2-didodecanoyl-sn-glycerol 3-phosphate  (cytosol)
   Genes: WP_050525796.1

61. Glycerophosphodiester phosphodiesterase (Glycerophosphocholine), EC 3.1.4.46
   Sn-Glycero-3-phosphocholine + H2O → Choline + Glycerol 3-phosphate + H+  (cytosol)
   Genes: WP_050528024.1 or WP_050528529.1

62. Glycerol-3-phosphate dehydrogenase (NAD), EC 1.1.1.94
   Glycerol 3-phosphate + NAD+ ⇌ Dihydroxyacetone phosphate + H+ + NADH  (cytosol)
   Genes: WP_050527090.1

63. Glycerophosphodiester phosphodiesterase (Glycerophosphocholine), EC 3.1.4.46
   Sn-Glycero-3-phosphocholine + H2O → Choline + Glycerol 3-phosphate + H+  (periplasm)
   Genes: WP_050528529.1

64. Glycerophosphodiester phosphodiesterase (Glycerophosphoethanolamine), EC 3.1.4.46
   Sn-Glycero-3-phosphoethanolamine + H2O → Ethanolamine + Glycerol 3-phosphate + H+  (cytosol)
   Genes: WP_050528024.1 or WP_050528529.1

65. Glycerophosphodiester phosphodiesterase (Glycerophosphoserine), EC 3.1.4.46
   Glycerophosphoserine + H2O → Glycerol 3-phosphate + H+ + L-Serine  (cytosol)
   Genes: WP_050528024.1 or WP_050528529.1

66. Glycerophosphodiester phosphodiesterase (Glycerophosphoserine), EC 3.1.4.46
   Glycerophosphoserine + H2O → Glycerol 3-phosphate + H+ + L-Serine  (periplasm)
   Genes: WP_050528529.1

67. Glycerophosphodiester phosphodiesterase (Glycerophosphoglycerol), EC 3.1.4.46
   Glycerophosphoglycerol + H2O → Glycerol + Glycerol 3-phosphate + H+  (cytosol)
   Genes: WP_050528024.1 or WP_050528529.1

68. Glycerophosphodiester phosphodiesterase (Glycerophosphoinositol), EC 3.1.4.44
   Sn-Glycero-3-phospho-1-inositol + H2O → Glycerol 3-phosphate + H+ + Myo-Inositol  (cytosol)
   Genes: WP_050528024.1 or WP_050528529.1

69. Glycerophosphodiester phosphodiesterase (Glycerophosphoinositol), EC 3.1.4.44
   Sn-Glycero-3-phospho-1-inositol + H2O → Glycerol 3-phosphate + H+ + Myo-Inositol  (periplasm)
   Genes: WP_050528529.1

70. Phosphatidate phosphatase (periplasmic, n-C12:0)
   H2O + 1,2-didodecanoyl-sn-glycerol 3-phosphate → 1,2-Diacyl-sn-glycerol (didodecanoyl, n-C12:0) + Phosphate  (periplasm)

71. Phosphatidylglycerol phosphate phosphatase (periplasm, n-C14:0), EC 3.1.3.27
   H2O + Phosphatidylglycerophosphate (didodecanoyl, n-C12:0) → Phosphatidylglycerol (didodecanoyl, n-C12:0) + Phosphate  (periplasm)
   Genes: WP_050526325.1

72. Phospholipase A2 (phosphatidylglycerol, n-C12:0) (periplasm)
   H2O + Phosphatidylglycerol (didodecanoyl, n-C12:0) → 1-Acyl-sn-glycero-3-phosphoglycerol (n-C12:0) + Dodecanoate (n-C12:0) + H+  (periplasm)

73. Lysophospholipase L1 (2-acylglycerophosphoglycerol, n-C12:0) (periplasm)
   1-Acyl-sn-glycero-3-phosphoglycerol (n-C12:0) + H2O → Dodecanoate (n-C12:0) + Glycerophosphoglycerol + H+  (periplasm)
   Genes: WP_050527960.1

74. Glycerophosphodiester phosphodiesterase (Glycerophosphoglycerol), EC 3.1.4.46
   Glycerophosphoglycerol + H2O → Glycerol + Glycerol 3-phosphate + H+  (periplasm)
   Genes: WP_050528529.1

75. Cardiolipin synthase (periplasmic, n-C14:0)
   2 Phosphatidylglycerol (ditetradecanoyl, n-C14:0) ⇌ Cardiolipin (tetratetradecanoyl, n-C14:0) + Glycerol  (periplasm)
   Genes: WP_083445072.1

76. Cardiolipin hydrolase (periplasm, n-C14:0)
   Cardiolipin (tetratetradecanoyl, n-C14:0) + H2O → H+ + 1,2-ditetradecanoyl-sn-glycerol 3-phosphate + Phosphatidylglycerol (ditetradecanoyl, n-C14:0)  (periplasm)

77. Phospholipase A2 (phosphatidate, n-C14:0) (periplasm), EC 3.1.1.4
   H2O + 1,2-ditetradecanoyl-sn-glycerol 3-phosphate → 1-tetradecanoyl-sn-glycerol 3-phosphate + H+ + Tetradecanoate (n-C14:0)  (periplasm)

78. Lysophospholipase L1 (2-acylglycerophosphotidate, n-C14:0) (periplasm), EC 3.1.1.5
   1-tetradecanoyl-sn-glycerol 3-phosphate + H2O → Glycerol 3-phosphate + H+ + Tetradecanoate (n-C14:0)  (periplasm)
   Genes: WP_050527960.1

79. Cardiolipin synthase (periplasmic, n-C14:1)
   2 Phosphatidylglycerol (ditetradec-7-enoyl, n-C14:1) ⇌ Cardiolipin (tetratetradec-7-enoyl, n-C14:1) + Glycerol  (periplasm)
   Genes: WP_083445072.1

80. Cardiolipin hydrolase (periplasm, n-C14:1)
   Cardiolipin (tetratetradec-7-enoyl, n-C14:1) + H2O → H+ + 1,2-ditetradec-7-enoyl-sn-glycerol 3-phosphate + Phosphatidylglycerol (ditetradec-7-enoyl, n-C14:1)  (periplasm)

81. Phospholipase A2 (phosphatidate, n-C14:1) (periplasm), EC 3.1.1.4
   H2O + 1,2-ditetradec-7-enoyl-sn-glycerol 3-phosphate → 1-tetradec-7-enoyl-sn-glycerol 3-phosphate + H+ + Tetradecenoate (n-C14:1)  (periplasm)

82. Lysophospholipase L1 (2-acylglycerophosphotidate, n-C14:1) (periplasm), EC 3.1.1.5
   1-tetradec-7-enoyl-sn-glycerol 3-phosphate + H2O → Glycerol 3-phosphate + H+ + Tetradecenoate (n-C14:1)  (periplasm)
   Genes: WP_050527960.1

83. Cardiolipin synthase (periplasmic, n-C16:0)
   2 Phosphatidylglycerol (dihexadecanoyl, n-C16:0) ⇌ Cardiolipin (tetrahexadecanoyl, n-C16:0) + Glycerol  (periplasm)
   Genes: WP_083445072.1

84. Cardiolipin hydrolase (periplasm, n-C16:0)
   Cardiolipin (tetrahexadecanoyl, n-C16:0) + H2O → H+ + 1,2-dihexadecanoyl-sn-glycerol 3-phosphate + Phosphatidylglycerol (dihexadecanoyl, n-C16:0)  (periplasm)

85. Phospholipase A2 (phosphatidate, n-C16:0) (periplasm), EC 3.1.1.4
   H2O + 1,2-dihexadecanoyl-sn-glycerol 3-phosphate → 1-hexadecanoyl-sn-glycerol 3-phosphate + H+ + Hexadecanoate (n-C16:0)  (periplasm)

86. Lysophospholipase L1 (2-acylglycerophosphotidate, n-C16:0) (periplasm), EC 3.1.1.5
   1-hexadecanoyl-sn-glycerol 3-phosphate + H2O → Glycerol 3-phosphate + H+ + Hexadecanoate (n-C16:0)  (periplasm)
   Genes: WP_050527960.1

87. Cardiolipin synthase (periplasmic, n-C16:1)
   2 Phosphatidylglycerol (dihexadec-9-enoyl, n-C16:1) ⇌ Cardiolipin (tetrahexadec-9-enoyl, n-C16:1) + Glycerol  (periplasm)
   Genes: WP_083445072.1

88. Cardiolipin hydrolase (periplasm, n-C16:1)
   Cardiolipin (tetrahexadec-9-enoyl, n-C16:1) + H2O → H+ + 1,2-dihexadec-9-enoyl-sn-glycerol 3-phosphate + Phosphatidylglycerol (dihexadec-9-enoyl, n-C16:1)  (periplasm)

89. Phospholipase A2 (phosphatidate, n-C16:1) (periplasm)
   H2O + 1,2-dihexadec-9-enoyl-sn-glycerol 3-phosphate → 1-hexadec-9-enoyl-sn-glycerol 3-phosphate + H+ + Hexadecenoate (n-C16:1)  (periplasm)

90. Lysophospholipase L1 (2-acylglycerophosphotidate, n-C16:1) (periplasm)
   1-hexadec-9-enoyl-sn-glycerol 3-phosphate + H2O → Glycerol 3-phosphate + H+ + Hexadecenoate (n-C16:1)  (periplasm)
   Genes: WP_050527960.1

91. Cardiolipin synthase (periplasmic, n-C18:0)
   2 Phosphatidylglycerol (dioctadecanoyl, n-C18:0) ⇌ Cardiolipin (tetraoctadecanoyl, n-C18:0) + Glycerol  (periplasm)
   Genes: WP_083445072.1

92. Cardiolipin hydrolase (periplasm, n-C18:0)
   Cardiolipin (tetraoctadecanoyl, n-C18:0) + H2O → H+ + 1,2-dioctadecanoyl-sn-glycerol 3-phosphate + Phosphatidylglycerol (dioctadecanoyl, n-C18:0)  (periplasm)

93. Phospholipase A2 (phosphatidate, n-C18:0) (periplasm), EC 3.1.1.4
   H2O + 1,2-dioctadecanoyl-sn-glycerol 3-phosphate → 1-octadecanoyl-sn-glycerol 3-phosphate + H+ + Octadecanoate (n-C18:0)  (periplasm)

94. Lysophospholipase L1 (2-acylglycerophosphotidate, n-C18:0) (periplasm), EC 3.1.1.5
   1-octadecanoyl-sn-glycerol 3-phosphate + H2O → Glycerol 3-phosphate + H+ + Octadecanoate (n-C18:0)  (periplasm)
   Genes: WP_050527960.1

95. Cardiolipin synthase (periplasmic, n-C18:1)
   2 Phosphatidylglycerol (dioctadec-11-enoyl, n-C18:1) ⇌ Cardiolipin (tetraoctadec-11-enoyl, n-C18:1) + Glycerol  (periplasm)
   Genes: WP_083445072.1

96. Cardiolipin hydrolase (periplasm, n-C18:1)
   Cardiolipin (tetraoctadec-11-enoyl, n-C18:1) + H2O → H+ + 1,2-dioctadec-11-enoyl-sn-glycerol 3-phosphate + Phosphatidylglycerol (dioctadec-11-enoyl, n-C18:1)  (periplasm)

97. Phospholipase A2 (phosphatidate, n-C18:1) (periplasm)
   H2O + 1,2-dioctadec-11-enoyl-sn-glycerol 3-phosphate → 1-octadec-11-enoyl-sn-glycerol 3-phosphate + H+ + Octadecenoate (n-C18:1)  (periplasm)

98. Lysophospholipase L1 (2-acylglycerophosphotidate, n-C18:1) (periplasm)
   1-octadec-11-enoyl-sn-glycerol 3-phosphate + H2O → Glycerol 3-phosphate + H+ + Octadecenoate (n-C18:1)  (periplasm)
   Genes: WP_050527960.1

99. Phosphatidylglycerol phosphate phosphatase (periplasm, n-C14:0)
   H2O + Phosphatidylglycerophosphate (ditetradecanoyl, n-C14:0) → Phosphatidylglycerol (ditetradecanoyl, n-C14:0) + Phosphate  (periplasm)
   Genes: WP_050526325.1

100. Phosphatidylglycerol phosphate phosphatase (periplasm, n-C14:1)
   H2O + Phosphatidylglycerophosphate (ditetradec-7-enoyl, n-C14:1) → Phosphatidylglycerol (ditetradec-7-enoyl, n-C14:1) + Phosphate  (periplasm)
   Genes: WP_050526325.1

101. Phosphatidylglycerol phosphate phosphatase (periplasm, n-C16:0), EC 3.1.3.27
   H2O + Phosphatidylglycerophosphate (dihexadecanoyl, n-C16:0) → Phosphatidylglycerol (dihexadecanoyl, n-C16:0) + Phosphate  (periplasm)
   Genes: WP_050526325.1

102. Phosphatidylglycerol phosphate phosphatase (periplasm, n-C16:1), EC 3.1.3.27
   H2O + Phosphatidylglycerophosphate (dihexadec-9-enoyl, n-C16:1) → Phosphatidylglycerol (dihexadec-9-enoyl, n-C16:1) + Phosphate  (periplasm)
   Genes: WP_050526325.1

103. Phosphatidylglycerol phosphate phosphatase (periplasm, n-C18:0), EC 3.1.3.27
   H2O + Phosphatidylglycerophosphate (dioctadecanoyl, n-C18:0) → Phosphatidylglycerol (dioctadecanoyl, n-C18:0) + Phosphate  (periplasm)
   Genes: WP_050526325.1

104. Phosphatidylglycerol phosphate phosphatase (periplasm, n-C18:1), EC 3.1.3.27
   H2O + Phosphatidylglycerophosphate (dioctadec-11-enoyl, n-C18:1) → Phosphatidylglycerol (dioctadec-11-enoyl, n-C18:1) + Phosphate  (periplasm)
   Genes: WP_050526325.1

105. Phospholipase A1 (phosphatidylethanolamine, n-C12:0) (periplasm)
   H2O + Phosphatidylethanolamine (didodecanoyl, n-C12:0) → 2-Acyl-sn-glycero-3-phosphoethanolamine (n-C12:0) + Dodecanoate (n-C12:0) + H+  (periplasm)

106. Phospholipase A2 (phosphatidylethanolamine, n-C14:0) (periplasm)
   H2O + Phosphatidylethanolamine (ditetradecanoyl, n-C14:0) → 1-Acyl-sn-glycero-3-phosphoethanolamine (n-C14:0) + H+ + Tetradecanoate (n-C14:0)  (periplasm)

107. Lysophospholipase L1 (2-acylglycerophosphoethanolamine, n-C14:0) (periplasm)
   1-Acyl-sn-glycero-3-phosphoethanolamine (n-C14:0) + H2O → Sn-Glycero-3-phosphoethanolamine + H+ + Tetradecanoate (n-C14:0)  (periplasm)
   Genes: WP_050527960.1

108. Glycerophosphodiester phosphodiesterase (Glycerophosphoethanolamine), EC 3.1.4.46
   Sn-Glycero-3-phosphoethanolamine + H2O → Ethanolamine + Glycerol 3-phosphate + H+  (periplasm)
   Genes: WP_050528529.1

109. Phospholipase A2 (phosphatidylethanolamine, n-C14:1) (periplasm)
   H2O + Phosphatidylethanolamine (ditetradec-7-enoyl, n-C14:1) → 1-Acyl-sn-glycero-3-phosphoethanolamine (n-C14:1) + H+ + Tetradecenoate (n-C14:1)  (periplasm)

110. Lysophospholipase L1 (2-acylglycerophosphoethanolamine, n-C14:1) (periplasm)
   1-Acyl-sn-glycero-3-phosphoethanolamine (n-C14:1) + H2O → Sn-Glycero-3-phosphoethanolamine + H+ + Tetradecenoate (n-C14:1)  (periplasm)
   Genes: WP_050527960.1

111. Phospholipase A2 (phosphatidylethanolamine, n-C16:0) (periplasm)
   H2O + Phosphatidylethanolamine (dihexadecanoyl, n-C16:0) → 1-Acyl-sn-glycero-3-phosphoethanolamine (n-C16:0) + H+ + Hexadecanoate (n-C16:0)  (periplasm)

112. Lysophospholipase L1 (2-acylglycerophosphoethanolamine, n-C16:0) (periplasm)
   1-Acyl-sn-glycero-3-phosphoethanolamine (n-C16:0) + H2O → Sn-Glycero-3-phosphoethanolamine + H+ + Hexadecanoate (n-C16:0)  (periplasm)
   Genes: WP_050527960.1

113. Phospholipase A2 (phosphatidylethanolamine, n-C16:1) (periplasm)
   H2O + Phosphatidylethanolamine (dihexadec-9enoyl, n-C16:1) → 1-Acyl-sn-glycero-3-phosphoethanolamine (n-C16:1) + H+ + Hexadecenoate (n-C16:1)  (periplasm)

114. Lysophospholipase L1 (2-acylglycerophosphoethanolamine, n-C16:1) (periplasm)
   1-Acyl-sn-glycero-3-phosphoethanolamine (n-C16:1) + H2O → Sn-Glycero-3-phosphoethanolamine + H+ + Hexadecenoate (n-C16:1)  (periplasm)
   Genes: WP_050527960.1

115. Phospholipase A2 (phosphatidylethanolamine, n-C18:0) (periplasm)
   H2O + Phosphatidylethanolamine (dioctadecanoyl, n-C18:0) → 1-Acyl-sn-glycero-3-phosphoethanolamine (n-C18:0) + H+ + Octadecanoate (n-C18:0)  (periplasm)

116. Lysophospholipase L1 (2-acylglycerophosphoethanolamine, n-C18:0) (periplasm)
   1-Acyl-sn-glycero-3-phosphoethanolamine (n-C18:0) + H2O → Sn-Glycero-3-phosphoethanolamine + H+ + Octadecanoate (n-C18:0)  (periplasm)
   Genes: WP_050527960.1

117. Phospholipase A2 (phosphatidylethanolamine, n-C18:1) (periplasm)
   H2O + Phosphatidylethanolamine (dioctadec-11-enoyl, n-C18:1) → 1-Acyl-sn-glycero-3-phosphoethanolamine (n-C18:1) + H+ + Octadecenoate (n-C18:1)  (periplasm)

118. Lysophospholipase L1 (2-acylglycerophosphoethanolamine, n-C18:1) (periplasm)
   1-Acyl-sn-glycero-3-phosphoethanolamine (n-C18:1) + H2O → Sn-Glycero-3-phosphoethanolamine + H+ + Octadecenoate (n-C18:1)  (periplasm)
   Genes: WP_050527960.1